Taurine and hypotaurine metabolism - Wolffia australiana
KEGG pathway wau00430
Organism: Wolffia australiana (Eukaryotes > Plants > Monocots > Alismatales)
The steps and any description are KEGG's general ones. This genome's genes are matched to them by orthology.
Only part of this genome's gene assignments is listed here.
Class: Metabolism > Metabolism of other amino acids

## Reactions
* L-Cysteate => Taurine. L-Cysteate <=> Taurine + CO2 (R01682, EC 4.1.1.15). Catalysed by glutamate decarboxylase: LOC144713991 (144713991).
* 3-Sulfino-L-alanine => Hypotaurine. 3-Sulfino-L-alanine <=> Hypotaurine + CO2 (R02466, EC 4.1.1.15). Catalysed by glutamate decarboxylase: LOC144713991.
